Clusters of the STRING functional association network
Organism: Populus trichocarpa

Mixed, incl. Heavy metal-associated isoprenylated plant protein 16/46, and ZCF37: A0A2K1X423, A0A2K1X8J7, A0A2K1XNX5, A0A2K1XP30, A0A2K1XXA5, A0A2K1XXA8, A0A2K1YXC3, A0A2K1Z2W7, A0A2K1Z762, A0A2K1ZCG7, A0A2K1ZLD0, A0A2K1ZUK1, A0A2K1ZYS3, A0A2K2B3P4, A0A2K2BA97, A0A2K2BAA9, A0A2K2BHH7, A0A2K2BQW2, A0A2K2C7U1, A0A2K2CC31, A0A3N7FTJ7, A0A3N7FY45, A0A3N7G5R2, A0A3N7HGU4, A9P928_POPTR, B9GFA2_POPTR, B9GNP2_POPTR, B9GW93_POPTR, B9H017_POPTR, B9HC00_POPTR, B9HC01_POPTR, B9HN24_POPTR, B9I653_POPTR, B9IBP9_POPTR, B9IEE0_POPTR, B9IFW1_POPTR, B9IQ13_POPTR, B9MTR4_POPTR, B9MVQ9_POPTR, U5FEW5_POPTR, U5G3J9_POPTR, U5GI74_POPTR
Mixed, incl. Heavy metal-associated isoprenylated plant protein 16/46, and Developmental regulator, ULTRAPETALA: A0A2K1X423, A0A2K1XNX5, A0A2K1XXA5, A0A2K1XXA8, A0A2K1YXC3, A0A2K1Z2W7, A0A2K1ZCG7, A0A2K1ZYS3, A0A2K2B3P4, A0A2K2BA97, A0A2K2BQW2, A0A2K2C7U1, A0A2K2CC31, A0A3N7FTJ7, A0A3N7G5R2, A0A3N7HGU4, A9P928_POPTR, B9GW93_POPTR, B9H017_POPTR, B9HC00_POPTR, B9HC01_POPTR, B9I653_POPTR, B9IBP9_POPTR, B9IQ13_POPTR, U5FEW5_POPTR, U5GI74_POPTR
Mixed, incl. Heavy metal-associated isoprenylated plant protein 16/46, and Developmental regulator, ULTRAPETALA: A0A2K1XNX5, A0A2K1XXA5, A0A2K1XXA8, A0A2K1YXC3, A0A2K1ZCG7, A0A2K1ZYS3, A0A2K2B3P4, A0A2K2BQW2, A0A2K2CC31, A0A3N7G5R2, A0A3N7HGU4, A9P928_POPTR, B9GW93_POPTR, B9H017_POPTR, B9HC00_POPTR, B9IBP9_POPTR, B9IQ13_POPTR, U5FEW5_POPTR, U5GI74_POPTR
Mixed, incl. Developmental regulator, ULTRAPETALA, and Heavy metal-associated isoprenylated plant protein 16/46: A0A2K1XXA8, A0A2K1YXC3, A0A2K1ZCG7, A0A2K2B3P4, A0A2K2CC31, A0A3N7G5R2, A0A3N7HGU4, A9P928_POPTR, B9GW93_POPTR, B9H017_POPTR, B9HC00_POPTR, B9IQ13_POPTR, U5FEW5_POPTR
Mixed, incl. Developmental regulator, ULTRAPETALA, and DNA glycosylase, plant: A0A2K1XXA8, A0A2K2B3P4, A0A2K2CC31, A9P928_POPTR, B9GW93_POPTR
Mixed, incl. SAND-like domain superfamily, and Heavy metal-associated isoprenylated plant protein 16/46: A0A2K1YXC3, A0A3N7G5R2, A0A3N7HGU4, B9H017_POPTR, B9HC00_POPTR, U5FEW5_POPTR
Mixed, incl. ZCF37, and Uncharacterised conserved protein UCP031279: A0A2K1XNX5, A0A2K1XXA5, A0A2K1ZYS3, A0A2K2BQW2, B9IBP9_POPTR, U5GI74_POPTR
Mostly uncharacterized, incl. ZCF37, and Cold-regulated protein 27/28: A0A2K1XP30, A0A2K1Z762, A0A2K1ZLD0, A0A2K2BAA9, A0A2K2BHH7, A0A3N7FY45, B9GNP2_POPTR, B9HN24_POPTR, B9IEE0_POPTR, B9MTR4_POPTR, B9MVQ9_POPTR, U5G3J9_POPTR
Mixed, incl. ZCF37, and Cold-regulated protein 27/28: A0A2K1XP30, A0A2K1ZLD0, A0A2K2BHH7, B9GNP2_POPTR, B9MTR4_POPTR, B9MVQ9_POPTR
Mixed, incl. Heavy metal-associated isoprenylated plant protein 16/46, and Pyrimidine nucleotide-sugar transmembrane transport: A0A2K1Y7R9, A0A2K1Z942, A0A2K2C7S9, A0A3N7EG36, B9HP18_POPTR
Mixed, incl. Uncharacterised conserved protein UCP031279, and VASCULAR-RELATED UNKNOWN PROTEIN: POPTR_T169300, A0A2K1XZJ3, A0A2K1Y822, A0A2K1YKG5, A0A2K2BLE8, A0A2K2BMC8, A0A3N7FSA4, A0A3N7H492, B9GU69_POPTR, B9HFZ5_POPTR, B9HRB3_POPTR, B9IBQ0_POPTR
Mixed, incl. VASCULAR-RELATED UNKNOWN PROTEIN, and Rx, N-terminal: POPTR_T169300, A0A2K1XZJ3, A0A2K1Y822, A0A2K1YKG5, B9GU69_POPTR
Mixed, incl. Uncharacterised conserved protein UCP031279, and B-Box-type zinc finger: A0A2K2BMC8, A0A3N7FSA4, A0A3N7H492, B9HFZ5_POPTR, B9HRB3_POPTR
Mixed, incl. F-box-like, and Casparian strip membrane protein/CASP-like protein: A0A2K1WXX3, A0A2K1XF05, A0A2K1XGT1, A0A2K1XGT2, A0A2K1XS43, A0A2K1Y830, A0A2K2C3X6, A0A2K2CBT2, A0A3N7ERG2, A0A3N7GA90, A0A3N7H0Y5, B9GNV9_POPTR, B9GSU6_POPTR, B9H9M9_POPTR, B9I005_POPTR, B9I4C3_POPTR, B9IDG6_POPTR, CSPLK_POPTR, CSPL4_POPTR, U5FPN4_POPTR
Mixed, incl. F-box-like, and Cold-regulated protein 27/28: A0A2K1WXX3, A0A2K1XGT1, A0A2K1XGT2, A0A2K1XS43, A0A2K1Y830, A0A3N7GA90, A0A3N7H0Y5, B9GNV9_POPTR, B9I4C3_POPTR, B9IDG6_POPTR, CSPLK_POPTR, CSPL4_POPTR, U5FPN4_POPTR
Mixed, incl. Cold-regulated protein 27/28, and SPEAR family: A0A2K1WXX3, A0A2K1XGT1, A0A2K1XGT2, A0A2K1XS43, B9GNV9_POPTR, B9IDG6_POPTR, CSPLK_POPTR
Mixed, incl. Membrane insertase YidC/Oxa/ALB, C-terminal, and Protein transport by the Tat complex: POPTR_T145700, A0A2K1WZ09, A0A2K1X0K8, A0A2K1XDF4, A0A2K1Y2G5, A0A2K1YDK6, A0A2K1YP90, A0A2K1YSM9, A0A2K1Z7Q7, A0A2K1ZEA5, A0A2K1ZMH0, A0A2K2AWK7, A0A3N7EYB4, A0A3N7FTL9, A0A3N7G2L3, A9P9F0_POPTR, B9GJQ3_POPTR, B9H046_POPTR, B9H750_POPTR, B9H8E5_POPTR, B9HLC7_POPTR, B9HPJ0_POPTR, B9I5F5_POPTR, U5GWI1_POPTR
Mixed, incl. Membrane insertase YidC/Oxa/ALB, C-terminal, and Protein transport by the Tat complex: POPTR_T145700, A0A2K1WZ09, A0A2K1X0K8, A0A2K1Y2G5, A0A2K1YDK6, A0A2K1YP90, A0A2K1YSM9, A0A2K1Z7Q7, A0A2K2AWK7, A0A3N7EYB4, A0A3N7G2L3, A9P9F0_POPTR, B9GJQ3_POPTR, B9H750_POPTR, B9HLC7_POPTR, B9HPJ0_POPTR, B9I5F5_POPTR, U5GWI1_POPTR
Mixed, incl. Developmental regulator, ULTRAPETALA, and PLD-regulated protein1-like: A0A2K2CBT2, A0A3N7ERG2, B9GSU6_POPTR, B9H9M9_POPTR, B9I005_POPTR
Protein heterotrimerization, and Membrane insertase YidC/Oxa/ALB, C-terminal: A0A2K1WZ09, A0A2K1X0K8, A0A2K1YP90, A0A2K1Z7Q7, A0A2K2AWK7, A0A3N7EYB4, B9GJQ3_POPTR, B9H750_POPTR, B9HLC7_POPTR, B9HPJ0_POPTR
Mixed, incl. Protein ENHANCED DISEASE RESISTANCE 2-like, and Transcription factor bHLH92/bHLH041-like: A0A2K1YSI4, A0A2K1ZI81, A0A2K1ZL12, A0A2K2A5Y4, A0A2K2AHV5, A0A2K2AQ97, A0A2K2B175, A0A2K2CAX6, A0A3N7EP77, A0A3N7FYU7, B9GHR3_POPTR, B9GXQ9_POPTR, B9GZU7_POPTR, B9H358_POPTR, B9HJ93_POPTR, B9HUD7_POPTR, B9IG36_POPTR, B9IIL3_POPTR, B9IKF8_POPTR, B9INC4_POPTR, POPTR_T057300, B9MUB5_POPTR, B9N297_POPTR, B9NDV9_POPTR
Mixed, incl. Transcription factor bHLH92/bHLH041-like, and CO/COL/TOC1, conserved site: A0A2K1ZI81, A0A2K2A5Y4, A0A2K2AHV5, A0A2K2CAX6, A0A3N7FYU7, B9GXQ9_POPTR, B9H358_POPTR, B9HJ93_POPTR, B9HUD7_POPTR, B9IKF8_POPTR, B9INC4_POPTR, B9NDV9_POPTR
Transcription factor bHLH92/bHLH041-like, and CO/COL/TOC1, conserved site: A0A2K1ZI81, A0A2K2A5Y4, B9HUD7_POPTR, B9IKF8_POPTR, B9INC4_POPTR, B9NDV9_POPTR
Protein heterotrimerization: A0A2K1Z7Q7, A0A2K2AWK7, A0A3N7EYB4, B9GJQ3_POPTR, B9HPJ0_POPTR
Mixed, incl. Protein ENHANCED DISEASE RESISTANCE 2-like, and Domain of unknown function DUF3456: A0A2K1YSI4, A0A2K1ZL12, A0A2K2B175, A0A3N7EP77, B9GZU7_POPTR, B9IG36_POPTR, B9IIL3_POPTR, POPTR_T057300, B9MUB5_POPTR, B9N297_POPTR
Mixed, incl. Domain of unknown function DUF3456, and Protein ENHANCED DISEASE RESISTANCE 2-like: A0A2K1YSI4, A0A2K2B175, A0A3N7EP77, B9IIL3_POPTR, B9MUB5_POPTR
Mixed, incl. RNA demethylase ALKBH9B/ALKBH10B-like, and Choline transporter-like: A0A2K1XFM6, A0A2K1YRT3, A0A2K1YT80, A0A2K1Z2C9, A0A2K1ZGN7, A0A2K2BLF4, A0A3N7EGS9, A0A3N7FED4, A0A3N7FJB3, POPTR_T156800, B9HJ05_POPTR
Mixed, incl. RNA demethylase ALKBH9B/ALKBH10B-like, and Choline transporter-like: A0A2K1XFM6, A0A2K1Z2C9, A0A2K2BLF4, A0A3N7EGS9, A0A3N7FJB3, B9HJ05_POPTR
Mixed, incl. At4g08330-like, and Protein of unknown function DUF2045: A0A2K1XWV7, A0A2K2BK50, A9P8M3_POPTR, B9H760_POPTR, B9HKQ5_POPTR, B9IBP1_POPTR, B9MXA5_POPTR
Mostly uncharacterized, incl. Epidermal cell fate specification, and snRNA-activating protein complex subunit 1: A0A2K1XCI5, A0A2K1XKW7, A0A2K1XPI5, A0A2K1XSR8, A0A2K1XT14, A0A2K1Y7K4, A0A2K1YBQ6, A0A2K1YTQ3, A0A2K1YU31, A0A2K1YU74, A0A2K1ZLP5, A0A2K1ZMJ0, A0A2K1ZSR8, A0A2K2A5N6, A0A2K2AYI7, A0A2K2B670, A0A2K2BGL2, A0A2K2BVJ7, A0A2K2CA43, A0A3N7EEF6, A0A3N7EF19, A0A3N7ELB4, A0A3N7FPX1, A0A3N7FQC6, A0A3N7FUG9, A0A3N7FZZ0, A0A3N7GMS1, A0A3N7GVW4, A0A3N7H0V0, A0A3N7H347, A0A3N7HT61, CSPLF_POPTR, B9GGQ5_POPTR, B9GPW6_POPTR, B9GQ94_POPTR, B9H0P0_POPTR, B9H354_POPTR, B9H355_POPTR, B9HB65_POPTR, B9HNC9_POPTR, B9HQA6_POPTR, B9HRQ4_POPTR, B9I8J2_POPTR, B9ICT5_POPTR, B9IDU1_POPTR, B9IJB4_POPTR, B9N984_POPTR, B9NGB0_POPTR, U5G664_POPTR
Mixed, incl. Epidermal cell fate specification, and Glycosyltransferase 61: A0A2K1XKW7, A0A2K1XSR8, A0A2K1XT14, A0A2K1Y7K4, A0A2K1YBQ6, A0A2K1YTQ3, A0A2K1ZLP5, A0A2K1ZMJ0, A0A2K1ZSR8, A0A2K2A5N6, A0A2K2B670, A0A2K2BGL2, A0A2K2BVJ7, A0A2K2CA43, A0A3N7EEF6, A0A3N7EF19, A0A3N7ELB4, A0A3N7FPX1, A0A3N7FZZ0, A0A3N7GMS1, A0A3N7GVW4, A0A3N7H347, CSPLF_POPTR, B9GGQ5_POPTR, B9GPW6_POPTR, B9GQ94_POPTR, B9HB65_POPTR, B9HNC9_POPTR, B9HQA6_POPTR, B9HRQ4_POPTR, B9I8J2_POPTR, B9ICT5_POPTR, B9IJB4_POPTR, B9N984_POPTR
Mixed, incl. Epidermal cell fate specification, and Glycosyltransferase 61: A0A2K1XSR8, A0A2K1XT14, A0A2K1ZLP5, A0A2K2B670, A0A2K2BGL2, A0A2K2BVJ7, A0A2K2CA43, A0A3N7ELB4, A0A3N7FZZ0, A0A3N7GMS1, A0A3N7GVW4, A0A3N7H347, B9GQ94_POPTR, B9HB65_POPTR, B9HQA6_POPTR, B9I8J2_POPTR, B9ICT5_POPTR, B9IJB4_POPTR, B9N984_POPTR
Mixed, incl. Epidermal cell fate specification, and Transcription factor BHLH95-like: A0A2K1XT14, A0A2K1ZLP5, A0A2K2B670, A0A2K2BVJ7, A0A3N7ELB4, A0A3N7FZZ0, A0A3N7GMS1, B9GQ94_POPTR, B9I8J2_POPTR, B9ICT5_POPTR, B9N984_POPTR
Mixed, incl. Epidermal cell fate specification, and Transcription factor BHLH95-like: A0A2K1XT14, A0A2K1ZLP5, A0A3N7ELB4, A0A3N7FZZ0, B9GQ94_POPTR, B9I8J2_POPTR
Mixed, incl. Glycosyltransferase 61, and High-affinity nitrate transporter: A0A2K1XSR8, A0A2K2BGL2, A0A2K2CA43, A0A3N7GVW4, A0A3N7H347, B9HB65_POPTR, B9HQA6_POPTR, B9IJB4_POPTR
Mixed, incl. Positive regulation of cell wall organization or biogenesis, and Acetyltransferase (GNAT) family: A0A2K1XKW7, A0A2K1Y7K4, A0A2K1YBQ6, A0A2K1YTQ3, A0A2K1ZMJ0, A0A2K2A5N6, A0A3N7EEF6, CSPLF_POPTR, B9GGQ5_POPTR, B9GPW6_POPTR, B9HNC9_POPTR, B9HRQ4_POPTR
Mixed, incl. Positive regulation of cell wall organization or biogenesis, and Acetyltransferase (GNAT) family: A0A2K1Y7K4, A0A2K1YTQ3, A0A2K1ZMJ0, A0A2K2A5N6, B9GGQ5_POPTR, B9GPW6_POPTR, B9HNC9_POPTR
Mixed, incl. Multicellular organism growth, and Tapetum determinant 1: A0A2K1XKW7, A0A2K1YBQ6, A0A3N7EEF6, CSPLF_POPTR, B9HRQ4_POPTR
Mixed, incl. snRNA-activating protein complex subunit 1, and Jacalin-like lectin domain, plant: A0A2K1XCI5, A0A2K1XPI5, A0A2K1YU31, A0A2K1YU74, A0A2K2AYI7, A0A3N7FQC6, A0A3N7FUG9, A0A3N7H0V0, A0A3N7HT61, B9H0P0_POPTR, B9H354_POPTR, B9H355_POPTR, B9IDU1_POPTR, B9NGB0_POPTR, U5G664_POPTR
Mixed, incl. Jacalin-like lectin domain, plant, and MADS: A0A2K1XCI5, A0A2K1YU31, A0A2K1YU74, A0A2K2AYI7, A0A3N7FUG9, B9H354_POPTR, B9H355_POPTR, B9NGB0_POPTR
